Organism: Salix brachista. Proteins placed by automatic annotation (unreviewed entries).

Sub-pathway: L-glutamate from 2-oxoglutarate and L-glutamine (NAD(+) route)
Step 1 of 1: glutamate synthase (NADH) (EC 1.4.1.14). Genes: DKX38_021882 (A0A5N5K2W4), DKX38_018308 (A0A5N5KN87)
  2 L-glutamate + NAD(+) = L-glutamine + 2-oxoglutarate + NADH + H(+) [RHEA:13753]

Pathway: L-glutamate biosynthesis via GLT pathway (amino-acid biosynthesis) in Salix brachista.
